A KEGG organism pathway
Organism: Arcobacter nitrofigilis (Prokaryotes > Bacteria > Campylobacterota > Arcobacter)
The steps and any description are KEGG's general ones. This genome's genes are matched to them by orthology.

Reaction sequence 1:
(1) UDP-glucose => UDP-glucuronate. UDP-glucose + H2O + 2 NAD+ <=> UDP-glucuronate + 2 NADH + 2 H+ (R00286, EC 1.1.1.22). Catalysed by UDPglucose 6-dehydrogenase: Arnit_2574.
(2) UDP-glucuronate <=> UDP-D-galacturonate (R01385, EC 5.1.3.6). Catalysed by UDP-glucuronate 4-epimerase: Arnit_2572.

Further reactions:
D-Glucarate <=> 5-Dehydro-4-deoxy-D-glucarate. D-Glucarate <=> 5-Dehydro-4-deoxy-D-glucarate + H2O (R02752, EC 4.2.1.40). Catalysed by glucarate dehydratase: Arnit_1024.
D-Glucarate <=> 2-Dehydro-3-deoxy-D-glucarate. D-Glucarate <=> 2-Dehydro-3-deoxy-D-glucarate + H2O (R08056, EC 4.2.1.40). Catalysed by glucarate dehydratase: Arnit_1024.
D-Galactarate <=> 5-Dehydro-4-deoxy-D-glucarate. D-Galactarate <=> 5-Dehydro-4-deoxy-D-glucarate + H2O (R05608, EC 4.2.1.42). Catalysed by galactarate dehydratase: Arnit_1032.

Name of this pathway: Ascorbate and aldarate metabolism - Arcobacter nitrofigilis
KEGG pathway ant00053
Class: Metabolism > Carbohydrate metabolism

Modules complete in this genome:
UDP-GlcA/GalA biosynthesis, UDP-Glc => UDP-GlcA => UDP-GalA (M00999)
